Organism: Davidia involucrata
Source: MapMan bin assignment (PLAZA 5.0)

CAF1 complex (10):
Dinv24259, Dinv42320, Dinv14105, Dinv29076, Dinv36769, Dinv03731, Dinv17130, Dinv24333, Dinv30380, Dinv19349

FACT complex (5):
Dinv24498, Dinv24499, Dinv30930, Dinv30931, Dinv33721

HIRA complex (6):
Dinv02537, Dinv14687, Dinv23402, Dinv29460, Dinv29461, Dinv42569

Subgroup 4 (3):
Dinv04896, Dinv04899, Dinv14855

Subgroup 5 (2):
Dinv26777, Dinv39923

Subgroup 6 (3):
Dinv36777, Dinv37907, Dinv42331

Subgroup 7 (4):
Dinv38697 Dinv06540 Dinv33751 Dinv19954

MapMan bin: Chromatin organisation > histone chaperone activities
Identifier: 12.2
Parent bin: Chromatin organisation
Child terms with annotated genes: Chromatin organisation > histone chaperone activities > CAF1 histone chaperone complex (10); Chromatin organisation > histone chaperone activities > FACT histone chaperone complex (5); Chromatin organisation > histone chaperone activities > HIRA histone chaperone complex (6); Chromatin organisation > histone chaperone activities > histone chaperone (ASF1) (3); Chromatin organisation > histone chaperone activities > histone chaperone (NASP) (2); Chromatin organisation > histone chaperone activities > histone chaperone (NAP) (3); Chromatin organisation > histone chaperone activities > histone chaperone (NRP) (4)
